Organism: Rhodomicrobium udaipurense. Proteins placed by automatic annotation (unreviewed entries).

Sub-pathway: (S)-tetrahydrodipicolinate from L-aspartate
Step 1 of 4: aspartate kinase (EC 2.7.2.4). Genes: JDN41_00855 (A0A8I1GF36)
  L-aspartate + ATP = 4-phospho-L-aspartate + ADP [RHEA:23776]
Step 2 of 4: aspartate-semialdehyde dehydrogenase (EC 1.2.1.11). Genes: asd (JDN41_10085, A0A8I1KKA3)
  L-aspartate 4-semialdehyde + phosphate + NADP(+) = 4-phospho-L-aspartate + NADPH + H(+) [RHEA:24284]
Step 3 of 4: 4-hydroxy-tetrahydrodipicolinate synthase (EC 4.3.3.7). Genes: dapA (JDN41_00420, A0A8I1KFS5)
  L-aspartate 4-semialdehyde + pyruvate = (2S,4S)-4-hydroxy-2,3,4,5-tetrahydrodipicolinate + H2O + H(+) [RHEA:34171]
Step 4 of 4: 4-hydroxy-tetrahydrodipicolinate reductase (EC 1.17.1.8). Genes: dapB (JDN41_02540, A0A8I1GCL7)
  (S)-2,3,4,5-tetrahydrodipicolinate + NAD(+) + H2O = (2S,4S)-4-hydroxy-2,3,4,5-tetrahydrodipicolinate + NADH + H(+) [RHEA:35323]
  (S)-2,3,4,5-tetrahydrodipicolinate + NADP(+) + H2O = (2S,4S)-4-hydroxy-2,3,4,5-tetrahydrodipicolinate + NADPH + H(+) [RHEA:35331]

Sub-pathway: LL-2,6-diaminopimelate from (S)-tetrahydrodipicolinate (succinylase route)
Step 1 of 3: 2,3,4,5-tetrahydropyridine-2,6-dicarboxylate N-succinyltransferase (EC 2.3.1.117). Genes: dapD (JDN41_14185, A0A8I1GGE6)
  (S)-2,3,4,5-tetrahydrodipicolinate + succinyl-CoA + H2O = (S)-2-succinylamino-6-oxoheptanedioate + CoA [RHEA:17325]
Step 3 of 3: succinyl-diaminopimelate desuccinylase (EC 3.5.1.18). Genes: dapE (JDN41_14200, A0A8I1GJC5)
  N-succinyl-(2S,6S)-2,6-diaminopimelate + H2O = (2S,6S)-2,6-diaminopimelate + succinate [RHEA:22608]

Sub-pathway: DL-2,6-diaminopimelate from LL-2,6-diaminopimelate
Step 1 of 1: diaminopimelate epimerase (EC 5.1.1.7). Genes: dapF (JDN41_06155, A0A8I1G9R1)
  (2S,6S)-2,6-diaminopimelate = meso-2,6-diaminopimelate [RHEA:15393]

Sub-pathway: L-lysine from DL-2,6-diaminopimelate
Step 1 of 1: diaminopimelate decarboxylase (EC 4.1.1.20). Genes: lysA (JDN41_08470, A0A8I1GGP1)
  meso-2,6-diaminopimelate + H(+) = L-lysine + CO2 [RHEA:15101]

Pathway: L-lysine biosynthesis via DAP pathway (amino-acid biosynthesis) in Rhodomicrobium udaipurense.
